One subsystem of Path2Models BMID000000141690, a genome-scale metabolic model of Photorhabdus luminescens subsp. laumondii (strain TT01): 6 reactions and 7 genes.
The model assigns no subsystems; reactions are grouped by the KEGG pathway of their KEGG reaction, so a group may be only a fragment of its pathway. Arrows are two-way because the pipeline did not curate directions.

1. ATP:D-glucose 6-phosphotransferase, EC 2.7.1.1, 2.7.1.2
   H(+) + beta-D-glucose 6-phosphate(2-) + ADP <=> ATP + D-glucopyranose  (intracellular)
   Genes: plu1405

2. 1D-myo-Inositol 3-phosphate phosphohydrolase, EC 3.1.3.25
   H2O + 1D-myo-inositol 3-phosphate(2-) <=> myo-inositol + phosphate  (intracellular)
   Genes: plu3286

3. myo-Inositol:NAD+ 2-oxidoreductase, EC 1.1.1.18
   H(+) + NADH(2-) + 2,4,6/3,5-pentahydroxycyclohexanone <=> myo-inositol + NAD(+)  (intracellular)
   Genes: plu1804

4. dTDPglucose 4,6-hydro-lyase, EC 4.2.1.46
   H2O + dTDP-4-dehydro-6-deoxy-alpha-D-glucose <=> dTDP-alpha-D-glucose  (intracellular)
   Genes: plu4658

5. dTTP:alpha-D-glucose-1-phosphate thymidylyltransferase, EC 2.7.7.24, 2.7.7.33
   H(+) + diphosphate(3-) + dTDP-alpha-D-glucose <=> H(+) + dTTP(3-) + alpha-D-glucose 1-phosphate(2-)  (intracellular)
   Genes: plu4657 or plu4811

6. alpha-D-Glucose 1-phosphate 1,6-phosphomutase, EC 5.4.2.2, 5.4.2.5
   beta-D-glucose 6-phosphate(2-) <=> alpha-D-glucose 1-phosphate(2-)  (intracellular)
   Genes: plu1407

Genes: plu1405, plu3286, plu4658, plu4657, plu4811, plu1407, plu1804

Subsystem: Streptomycin biosynthesis